# Ribosome - Paenibacillus dendritiformis
KEGG pathway pdy03010
Organism: Paenibacillus dendritiformis (Prokaryotes > Bacteria > Bacilli > Paenibacillus)
Derived from the reference map by orthology, which does not show that the pathway is active here.
Only part of this genome's gene assignments is listed here.
Class: Genetic Information Processing > Translation

Genes:
- rplA (QJQ58_25560): large subunit ribosomal protein L1 [K02863]
- rplJ (QJQ58_25565): large subunit ribosomal protein L10 [K02864]
- rplK (QJQ58_25555): large subunit ribosomal protein L11 [K02867]
- rplN (QJQ58_25675): large subunit ribosomal protein L14 [K02874]
- rplO (QJQ58_25720): large subunit ribosomal protein L15 [K02876]
- rplP (QJQ58_25660): large subunit ribosomal protein L16 [K02878]
- rplQ (QJQ58_25770): large subunit ribosomal protein L17 [K02879]
- rplR (QJQ58_25705): large subunit ribosomal protein L18 [K02881]
- rplT (QJQ58_29175): large subunit ribosomal protein L20 [K02887]
- rplU (QJQ58_14705): large subunit ribosomal protein L21 [K02888]
- rplV (QJQ58_25650): large subunit ribosomal protein L22 [K02890]
- rplW (QJQ58_25635): large subunit ribosomal protein L23 [K02892]
- rplX (QJQ58_25680): large subunit ribosomal protein L24 [K02895]
- QJQ58_06825: 50S ribosomal protein L25 [K02897]
- rpmA (QJQ58_14695): large subunit ribosomal protein L27 [K02899]
- rpmB (QJQ58_12135): large subunit ribosomal protein L28 [K02902]
- rpmC (QJQ58_25665): large subunit ribosomal protein L29 [K02904]
- rplC (QJQ58_25625): large subunit ribosomal protein L3 [K02906]
- rpmD (QJQ58_25715): large subunit ribosomal protein L30 [K02907]
- rpmE (QJQ58_21945): large subunit ribosomal protein L31 [K02909]
- rpmF (QJQ58_11735): large subunit ribosomal protein L32 [K02911]
- rpmG (QJQ58_25540): large subunit ribosomal protein L33 [K02913]
- rpmH (QJQ58_22735): large subunit ribosomal protein L34 [K02914]
- rpmI (QJQ58_29170): large subunit ribosomal protein L35 [K02916]
- rpmJ (QJQ58_25750): large subunit ribosomal protein L36 [K02919]
- rplD (QJQ58_25630): large subunit ribosomal protein L4 [K02926]
- rplE (QJQ58_25685): large subunit ribosomal protein L5 [K02931]
- rplL (QJQ58_25570): large subunit ribosomal protein L7/L12 [K02935]
- rplI (QJQ58_22880): large subunit ribosomal protein L9 [K02939]
- rpsA (QJQ58_04085): small subunit ribosomal protein S1 [K02945]
- rpsK (QJQ58_25760): small subunit ribosomal protein S11 [K02948]
- rpsL (QJQ58_25595): small subunit ribosomal protein S12 [K02950]
- rpsM (QJQ58_25755): small subunit ribosomal protein S13 [K02952]
- rpsO (QJQ58_11210): small subunit ribosomal protein S15 [K02956]
- rpsP (QJQ58_11615): small subunit ribosomal protein S16 [K02959]
- rpsQ (QJQ58_25670): small subunit ribosomal protein S17 [K02961]
- rpsR (QJQ58_22855): small subunit ribosomal protein S18 [K02963]
- rpsS (QJQ58_25645): small subunit ribosomal protein S19 [K02965]
- rpsB (QJQ58_11305): small subunit ribosomal protein S2 [K02967]
- rpsT (QJQ58_13195): small subunit ribosomal protein S20 [K02968]
- rpsU (QJQ58_12985): small subunit ribosomal protein S21 [K02970]
- rpsC (QJQ58_25655): small subunit ribosomal protein S3 [K02982]
- rpsD (QJQ58_12330): small subunit ribosomal protein S4 [K02986]
- rpsE (QJQ58_25710): small subunit ribosomal protein S5 [K02988]
- rpsF (QJQ58_22845): small subunit ribosomal protein S6 [K02990]
- rpsG (QJQ58_25600): small subunit ribosomal protein S7 [K02992]
- rpsH (QJQ58_25695): small subunit ribosomal protein S8 [K02994]
- rpsI (QJQ58_25785): small subunit ribosomal protein S9 [K02996]
